Interleukin-12 family signaling

Organism: Dictyostelium discoideum
Source: Reactome R-DDI-447115; GO: interleukin-12-mediated signaling pathway (GO:0035722)

Inferred computationally, by protein orthology, from the curated human pathway; names of forms and residue numbers follow that pathway's proteins.

References, PMID: 8700209, 7638186, 7722452, 1672545, 8630732, 2504877, 9454765, 1357073, 8683106, 25796985, 8977288, 9854038, 27020866, 2204066, 8605935

Part of: Signaling by Interleukins
Contains the pathways:
- Interleukin-12 signaling
- Interleukin-23 signaling
- Interleukin-27 signaling
- Interleukin-35 Signalling

Members (sub-pathways included) (7): DDB_G0279767, DDB_G0290073, DDB_G0293846, dstA, dstB, dstC, dstD